# Lysine degradation - Vitis vinifera (wine grape)
KEGG pathway vvi00310
Organism: Vitis vinifera (wine grape) (Eukaryotes > Plants > Eudicots > Grape family)
Derived from the reference map by orthology, which does not show that the pathway is active here.
Class: Metabolism > Amino acid metabolism

Reactions:
  Crotonoyl-CoA => (S)-3-Hydroxybutanoyl-CoA. (S)-3-Hydroxybutanoyl-CoA <=> Crotonoyl-CoA + H2O (R03026, EC 4.2.1.17). Catalysed by enoyl-CoA hydratase: 100246523.
  Acetoacetyl-CoA => Acetyl-CoA. 2 Acetyl-CoA <=> CoA + Acetoacetyl-CoA (R00238, EC 2.3.1.9). Catalysed by acetyl-CoA C-acetyltransferase: 100240809, 100855181.
  2-Oxoadipate => (R)-2-Hydroxyglutarate. 2-Oxoadipate + Oxygen <=> (R)-2-Hydroxyglutarate + CO2 (R13011, EC 1.13.11.93). Catalysed by 2-oxoadipate dioxygenase/decarboxylase: 100258620.
  L-Lysine => N6-(L-1,3-Dicarboxypropyl)-L-lysine. N6-(L-1,3-Dicarboxypropyl)-L-lysine + NADP+ + H2O <=> L-Lysine + 2-Oxoglutarate + NADPH + H+ (R00716, EC 1.5.1.8). Catalysed by alpha-aminoadipic semialdehyde synthase: 100268037.
  N6-(L-1,3-Dicarboxypropyl)-L-lysine <=> L-2-Aminoadipate 6-semialdehyde. N6-(L-1,3-Dicarboxypropyl)-L-lysine + NAD+ + H2O <=> L-Glutamate + L-2-Aminoadipate 6-semialdehyde + NADH + H+ (R02313, EC 1.5.1.9). Catalysed by alpha-aminoadipic semialdehyde synthase: 100268037.
  L-2-Aminoadipate 6-semialdehyde => L-2-Aminoadipate. L-2-Aminoadipate 6-semialdehyde + NAD+ + H2O <=> L-2-Aminoadipate + NADH + H+ (R03102, EC 1.2.1.31). Catalysed by aldehyde dehydrogenase family 7 member A1: 100252622, 100261802.
  L-2-Aminoadipate 6-semialdehyde => L-2-Aminoadipate. L-2-Aminoadipate 6-semialdehyde + NADP+ + H2O <=> L-2-Aminoadipate + NADPH + H+ (R03103, EC 1.2.1.31). Catalysed by aldehyde dehydrogenase family 7 member A1: 100252622, 100261802.
  [Dihydrolipoyllysine-residue succinyltransferase] S-glutaryldihydrolipoyllysine => Glutaryl-CoA. Glutaryl-CoA + Enzyme N6-(dihydrolipoyl)lysine <=> CoA + [Dihydrolipoyllysine-residue succinyltransferase] S-glutaryldihydrolipoyllysine (R02571, EC 2.3.1.61). Catalysed by 2-oxoglutarate dehydrogenase E2 component (dihydrolipoamide succinyltransferase): 100244395.
  Enzyme N6-(dihydrolipoyl)lysine => Enzyme N6-(lipoyl)lysine. Enzyme N6-(dihydrolipoyl)lysine + NAD+ <=> Enzyme N6-(lipoyl)lysine + NADH + H+ (R07618, EC 1.8.1.4). Catalysed by dihydrolipoyl dehydrogenase: 100246037, 100246616, 100251123.
  L-Pipecolate => (S)-2,3,4,5-Tetrahydropyridine-2-carboxylate. L-Pipecolate + Oxygen <=> (S)-2,3,4,5-Tetrahydropyridine-2-carboxylate + Hydrogen peroxide (R02204, EC 1.5.3.7). Catalysed by sarcosine oxidase / L-pipecolate oxidase: 100265832.
  Protein lysine => Protein N6-methyl-L-lysine. Protein lysine + S-Adenosyl-L-methionine <=> Protein N6-methyl-L-lysine + S-Adenosyl-L-homocysteine (R03875, EC 2.1.1.354, 2.1.1.355, 2.1.1.356, 2.1.1.357, 2.1.1.368, 2.1.1.369, 2.1.1.60). Catalysed by [histone H3]-lysine9 N-trimethyltransferase EHMT: 100242100, 100244174, 100261297, 100265173; [histone H3]-lysine4/36 N-trimethyltransferase SMYD: 100267791; [histone H3]-lysine27 N-trimethyltransferase EZH2: 100255466; [histone H3]-lysine36 N-dimethyltransferase SETMAR: 100260473; calmodulin-lysine N-methyltransferase: 100252234; [histone H3]-lysine4 N-trimethyltransferase ATXR3: 100263702; [histone H3]-lysine9 N-dimethyltransferase: 100262508, 100263685; [histone H3]-lysine27 N-methyltransferase: 100247284, 100250306.
  Protein N6-methyl-L-lysine => Protein N6,N6-dimethyl-L-lysine. S-Adenosyl-L-methionine + Protein N6-methyl-L-lysine <=> S-Adenosyl-L-homocysteine + Protein N6,N6-dimethyl-L-lysine (R04866, EC 2.1.1.354, 2.1.1.355, 2.1.1.356, 2.1.1.357, 2.1.1.368, 2.1.1.60). Catalysed by [histone H3]-lysine9 N-trimethyltransferase EHMT: 100242100, 100244174, 100261297, 100265173; [histone H3]-lysine4/36 N-trimethyltransferase SMYD: 100267791; [histone H3]-lysine27 N-trimethyltransferase EZH2: 100255466; [histone H3]-lysine36 N-dimethyltransferase SETMAR: 100260473; calmodulin-lysine N-methyltransferase: 100252234; [histone H3]-lysine4 N-trimethyltransferase ATXR3: 100263702; [histone H3]-lysine9 N-dimethyltransferase: 100262508, 100263685.
  Protein N6,N6-dimethyl-L-lysine => Protein N6,N6,N6-trimethyl-L-lysine. S-Adenosyl-L-methionine + Protein N6,N6-dimethyl-L-lysine <=> S-Adenosyl-L-homocysteine + Protein N6,N6,N6-trimethyl-L-lysine (R04867, EC 2.1.1.354, 2.1.1.355, 2.1.1.356, 2.1.1.60). Catalysed by [histone H3]-lysine9 N-trimethyltransferase EHMT: 100242100, 100244174, 100261297, 100265173; [histone H3]-lysine4/36 N-trimethyltransferase SMYD: 100267791; [histone H3]-lysine27 N-trimethyltransferase EZH2: 100255466; calmodulin-lysine N-methyltransferase: 100252234; [histone H3]-lysine4 N-trimethyltransferase ATXR3: 100263702.
  4-Trimethylammoniobutanal => 4-Trimethylammoniobutanoate. 4-Trimethylammoniobutanal + NAD+ + H2O <=> 4-Trimethylammoniobutanoate + NADH + H+ (R03283, EC 1.2.1.3). Catalysed by aldehyde dehydrogenase (NAD+): 100247106, 100248915, 100253650, 100259296, 100262043, 100262805, 100266331, 100267386; aldehyde dehydrogenase family 7 member A1: 100252622, 100261802.
